L-alanine degradation III

Organism: Zea mays P39
Source: MaizeGDB_E2P2_P39 E2P2 pathway table (computationally predicted pathway/genome database)

Reactions in order:
1. L-alanine + 2-oxoglutarate <=> pyruvate + L-glutamate (EC 2.6.1.2; ALANINE-AMINOTRANSFERASE-RXN)
   enzyme: alanine transaminase, encoded by Zm00040ab029870, Zm00040ab110880, Zm00040ab116620, Zm00040ab125810, Zm00040ab238540, Zm00040ab238550, Zm00040ab334530, Zm00040ab348760, Zm00040ab388160, Zm00040ab461950

Genes (10): Zm00040ab029870, Zm00040ab110880, Zm00040ab116620, Zm00040ab125810, Zm00040ab238540, Zm00040ab238550, Zm00040ab334530, Zm00040ab348760, Zm00040ab388160, Zm00040ab461950

Identifier: ALANINE-DEG3-PWY
Pathway class: L-alanine Degradation
Evidence in the reference record: computational, experimental
References: PMID 19396236

Summary (from the reference record of this pathway):
Not much was known about alanine metabolism in plants until fairly recently. It has been shown that alanine is produced in large amounts and becomes one of the most abundant amino acids in plant roots under hypoxic conditions, and that alanine concentration decreases after the plants were returned to normal oxygen conditions. It is hypothesized that during hypoxia, alanine production maybe an effective mechanism used by plants to conserve nitrogen and carbon atoms that otherwise would be lost by anaerobic fermentation. Upon return to normal oxygen conditions, alanine degradation releases the stored nitrogen and carbon pools. alanine:oxoglutarate aminotransferase (AOAT) catalyzes a reversible reaction that is involved in both biosynthesis and degradation of alanine. The Arabidopsis genome has a gene family of four AOAT genes. Two of them, AOAT1 and AOAT2 (GGAT1 and GGAT2, respectively) were shown, by in vitro assay using recombinant proteins, have four aminotransferase activities, namely glutamate:glyoxylate aminotransferase, alanine:glyoxylate aminotransferase, glutamate:pyruvate aminotransferase and AOAT. The two recombinant proteins exhibited very similar Km values towards amino acid substrates glutamate and alanine, as well as the oxoacid substrates glyoxylate, pyruvate and 2-oxoglutarate. Among the four enzyme activities, glutamate:glyoxylate aminotransferase and alanine:glyoxylate aminotransferase activities were most drastically reduced in the AOAT1 knock-out plants indicating AOAT1 is primarily involved in photorespiration. In agreement with this, the enzyme is located in peroxisomes. AOAT3 (AlaAT2) is predicted located in the mitochondrion. AOAT4 (AlaAT1) is located in the cytosol. Expression of these genes is induced under hypoxic conditions. Comparison of the AOAT4 knock-out mutants with wild type plants for alanine concentration changes over hypoxic stress and the subsequent recovery indicated that AOAT4 is primarily involved in alanine breakdown during recovery from low oxygen stress. Alanine biosynthesis under hypoxia does not require AOAT4 activity. The in vivo role of AOAT2 and AOAT3 is not clear.
